Degradation of flavonoids - Truepera radiovictrix
KEGG pathway tra00946
Organism: Truepera radiovictrix (Prokaryotes > Bacteria > Deinococcota > Truepera)
The steps and any description are KEGG's general ones. This genome's genes are matched to them by orthology.
Class: Metabolism > Biosynthesis of other secondary metabolites

Flavonoids are polyphenolic compounds with the C6-C3-C6 skeleton structure. Natural flavonoids, including their O-glycoside and C-glycoside forms, are synthesized as plant secondary metabolites and thus ubiquitously found in foods of plant origin. Because of the potential health benefits of dietary flavonoids, there has been much interest in characterizing the involvement of gut microbiome and identifying key metabolites and their interactions. For example, equol metabolized from soy products is known to have estrogenic activity.

## Reactions
Daidzin => Daidzein. Daidzin + H2O <=> Daidzein + beta-D-Glucose (R13051, EC 3.2.1.21). Catalysed by beta-glucosidase: Trad_2092.
Genistin => Genistein. Genistin + H2O <=> Genistein + beta-D-Glucose (R13052, EC 3.2.1.21). Catalysed by beta-glucosidase: Trad_2092.
Isoquercitrin => Quercetin. Isoquercitrin + H2O <=> Quercetin + beta-D-Glucose (R13065, EC 3.2.1.21). Catalysed by beta-glucosidase: Trad_2092.
Naringenin 7-O-beta-D-glucoside => Naringenin. Naringenin 7-O-beta-D-glucoside + H2O <=> Naringenin + beta-D-Glucose (R13081, EC 3.2.1.21). Catalysed by beta-glucosidase: Trad_2092.
